16bestgem Undaria pinnatifida: sucrose biosynthesis II
Organism: Undaria pinnatifida
5 reactions and 25 genes.

1. UTP:glucose-1-phosphate uridylyltransferase
   UTP + α-D-glucopyranose 1-phosphate + H+ <=> UDP-α-D-glucose + diphosphate  (cytosol)
   Genes: (UNPIN0434CG0020) or (UNPIN0127CG0190) or (UNPIN2665CG0030) or (UNPIN0566CG0020) or (UNPIN0370CG0120) or (UNPIN0421CG0040) or (UNPIN0032CG0700) or (UNPIN0552CG0080) or (UNPIN0013CG0650) or (UNPIN0370CG0120 and UNPIN0127CG0190)

2. ATP:D-glucose 6-phosphotransferase
   D-glucopyranose + ATP => D-glucopyranose 6-phosphate + ADP + H+  (cytosol)
   Genes: (UNPIN0070CG0340) or (UNPIN0078CG0310) or (UNPIN0018CG0360) or (UNPIN0235CG0180) or (UNPIN0005CG0720)

3. phosphoglucomutase
   α-D-glucopyranose 1-phosphate <=> D-glucopyranose 6-phosphate  (cytosol)
   Genes: (UNPIN0584CG0030) or (UNPIN0354CG0180) or (UNPIN0421CG0040) or (UNPIN2665CG0030) or (UNPIN0767CG0040) or (UNPIN0032CG0370) or (UNPIN0407CG0020)

4. beta-D-Glucose 6-phosphate ketol-isomerase
   α-D-glucose 6-phosphate <=> β-D-fructofuranose 6-phosphate  (cytosol)
   Genes: (UNPIN0170CG0110 and UNPIN0170CG0100) or (UNPIN0170CG0110) or (UNPIN0134CG0120) or (UNPIN0140CG0010) or (UNPIN0170CG0110 and UNPIN0170CG0100 and UNPIN0134CG0120) or (UNPIN0767CG0040) or (UNPIN0170CG0100)

5. RXN-14354
   a plant soluble heteroglycan + D-glucopyranose <=> a plant soluble heteroglycan + maltose  (cytosol)
   Genes: (UNPIN0524CG0080) or (UNPIN0524CG0070) or (UNPIN0524CG0080 and UNPIN0524CG0070)